Organism: Acinetobacter rudis CIP 110305. Proteins placed by automatic annotation (unreviewed entries).

Sub-pathway: pyridoxal 5'-phosphate from pyridoxine 5'-phosphate
Step 1 of 1: pyridoxal 5'-phosphate synthase (EC 1.4.3.5). Genes: pdxH (F945_00201, S3NPM8)
  pyridoxine 5'-phosphate + O2 = pyridoxal 5'-phosphate + H2O2 [RHEA:15149]
  pyridoxamine 5'-phosphate + O2 + H2O = pyridoxal 5'-phosphate + H2O2 + NH4(+) [RHEA:15817]

Pathway: pyridoxal 5'-phosphate salvage (cofactor metabolism) in Acinetobacter rudis CIP 110305.
